Organism: Ananas comosus
Source: MapMan bin assignment (PLAZA 5.0)

CNX-CRT cycle (5):
- Aco017783
- LOC109728087 (calreticulin-like)
- Aco007371
- Aco026473
- Aco004751

UDP-glucose glycoprotein glucosyltransferase (1):
Aco007756

Alpha-1,2 mannosidase (1):
LOC109727322

Alpha-1,2 exomannosidase (2):
- Aco002918
- Aco005227

MapMan bin: Protein homeostasis > protein quality control > ER Quality Control (ERQC) machinery > calnexin/calreticulin chaperone system
Identifier: 19.1.1.1
Parent bin: Protein homeostasis > protein quality control > ER Quality Control (ERQC) machinery
Child terms with annotated genes: Protein homeostasis > protein quality control > ER Quality Control (ERQC) machinery > calnexin/calreticulin chaperone system > CNX-CRT cycle (5); Protein homeostasis > protein quality control > ER Quality Control (ERQC) machinery > calnexin/calreticulin chaperone system > UDP-glucose glycoprotein glucosyltransferase (UGGT) (1); Protein homeostasis > protein quality control > ER Quality Control (ERQC) machinery > calnexin/calreticulin chaperone system > alpha-1,2 mannosidase (MNS) (1); Protein homeostasis > protein quality control > ER Quality Control (ERQC) machinery > calnexin/calreticulin chaperone system > alpha-1,2 exomannosidase (MNL) (2)
